Lipoprotein biosynthesis (diacylglyceryl transfer) in Micromonospora coxensis

Class: Protein modification. Proteins placed by automatic annotation (unreviewed entries).

Member: phosphatidylglycerol--prolipoprotein diacylglyceryl transferase (EC 2.5.1.145). Genes: lgt (GA0070614_1433, A0A1C5HKH9)
  L-cysteinyl-[prolipoprotein] + a 1,2-diacyl-sn-glycero-3-phospho-(1'-sn-glycerol) = an S-1,2-diacyl-sn-glyceryl-L-cysteinyl-[prolipoprotein] + sn-glycerol 1-phosphate + H(+) [RHEA:56712]
